AGORA2 Campylobacter curvus DSM 6644: Purine catabolism
Organism: Campylobacter curvus DSM 6644
11 reactions and 8 genes.

reaction | equation | compartment | EC | gene rule | PMID
5aizc decarboxylase | 5-amino-1-(5-phospho-D-ribosyl)imidazole-4-carboxylate + H+ => 5-amino-1-(5-phospho-D-ribosyl)imidazole + CO2 | cytosol | 4.1.1.21 | (unknown gene and C514_RS0104345) or C514_RS0104345 | -
5-Hydroxyisourate amidohydrolase | 5-Hydroxyisourate + H2O <=> 5-Hydroxy-2-oxo-4-ureido-2,5-dihydro-1H-imidazole-5-carboxylate + H+ | cytosol | - | C514_RS0105005 or CCVT_RS03715 [WP_018136677.1] | -
Purine nucleoside:orthophosphate ribosyltransferase | Nebularine + phosphate <=> Purine + alpha-D-Ribose 1-phosphate | cytosol | - | CCVT_RS00255 [WP_018137288.1] | -
Purine-Nucleoside Phosphorylase (Guanosine) | Guanosine + phosphate <=> Guanine + alpha-D-Ribose 1-phosphate | cytosol | 2.4.2.1, 2.4.2.15 | C514_RS0103555 or CCVT_RS00255 [WP_018137288.1] | -
Purine-Nucleoside Phosphorylase (Deoxyguanosine) | Deoxyguanosine + phosphate <=> 2-Deoxy-D-ribose 1-phosphate + Guanine | cytosol | 2.4.2.1, 2.4.2.4 | C514_RS0103555 or CCVT_RS00255 [WP_018137288.1] | -
Purine-Nucleoside Phosphorylase (Deoxyadenosine) | 2-deoxyadenosine + phosphate <=> 2-Deoxy-D-ribose 1-phosphate + Adenine | cytosol | 2.4.2.1 | C514_RS0103555 or CCVT_RS00255 [WP_018137288.1] | -
Purine-Nucleoside Phosphorylase (Deoxyinosine) | Deoxyinosine + phosphate <=> 2-Deoxy-D-ribose 1-phosphate + Hypoxanthine | cytosol | 2.4.2.1, 2.4.2.4 | C514_RS0103555 or CCVT_RS00255 [WP_018137288.1] | -
Purine-Nucleoside Phosphorylase (Inosine) | Inosine + phosphate <=> Hypoxanthine + alpha-D-Ribose 1-phosphate | cytosol | 2.4.2.1, 2.4.2.15 | C514_RS0103555 or CCVT_RS00255 [WP_018137288.1] | -
5-Ureido-4-imidazole carboxylate hydrolase | 5-Ureido-4-imidazole carboxylate + H2O + 2 H+ <=> 4-Amino-5-imidazolecarboxylic acid + CO2 + Ammonium | cytosol | - | C514_RS0103800 or CCVT_RS05845 [WP_018136481.1] | -
Ureidoglycine aminohydrolase | H2O + Ureidoglycine <=> Ammonium + (-)-Ureidoglycolate | cytosol | 3.5.3.26 | CCVT_RS05845 [WP_018136481.1] or C514_RS0103800 | -
Xanthine phosphoribosyltransferase, reversible | Diphosphate + Xanthosine 5-phosphate <=> 5-Phospho-alpha-D-ribose 1-diphosphate + Xanthine | cytosol | 2.4.2.22, 2.4.2.8 | C514_RS0102390 | -

Genes: C514_RS0104345, C514_RS0105005, CCVT_RS03715, CCVT_RS00255, C514_RS0103555, C514_RS0103800, CCVT_RS05845, C514_RS0102390